AMP biosynthesis via de novo pathway in Brevibacterium sanguinis

Class: Purine metabolism. Proteins placed by automatic annotation (unreviewed entries).

Sub-pathway: AMP from IMP
Step 1 of 2: adenylosuccinate synthase (EC 6.3.4.4). Genes: purA (DFO65_11235, A0A366IGQ0)
  IMP + L-aspartate + GTP = N(6)-(1,2-dicarboxyethyl)-AMP + GDP + phosphate + 2 H(+) [RHEA:15753]
